N-acetylmuramate degradation in Isobaculum melis

Class: Amino-sugar metabolism. Proteins placed by automatic annotation (unreviewed entries).

Member: N-acetylmuramic acid 6-phosphate etherase (EC 4.2.1.126). Genes: murQ (SAMN04488559_10135, A0A1H9PNI0)
  N-acetyl-D-muramate 6-phosphate + H2O = N-acetyl-D-glucosamine 6-phosphate + (R)-lactate [RHEA:26410]
